L-threonine biosynthesis

Organism: Oryza glaberrima
Source: OglaberrimaCyc enzyme list, placed on PMN pathways by enzyme name (computationally predicted pathway/genome database)

Reactions in order:
1. L-homoserine + ATP => H+ + O-phospho-L-homoserine + ADP (EC 2.7.1.39; HOMOSERKIN-RXN)
   enzyme: homoserine kinase, encoded by ORGLA02G0336500
2. O-phospho-L-homoserine + H2O => phosphate + L-threonine (EC 4.2.3.1; THRESYN-RXN)
   enzyme: threonine synthase, encoded by ORGLA05G0213500, ORGLA01G0225700

Genes (3): ORGLA02G0336500, ORGLA05G0213500, ORGLA01G0225700

Identifier: HOMOSER-THRESYN-PWY
Pathway class: L-threonine Biosynthesis
Part of: superpathway of L-threonine biosynthesis; superpathway of L-isoleucine biosynthesis I; superpathway of L-lysine, L-threonine and L-methionine biosynthesis II
Linked pathways: L-threonine -> L-isoleucine biosynthesis I (from threonine); L-homoserine -> L-homoserine biosynthesis
Evidence in the reference record: experimental

Summary (from the reference record of this pathway):
General Background: The amino-acid L-aspartate is central to the synthesis of several other amino-acids (see superpathway of lysine, threonine and methionine biosynthesis II), amongst those is L-threonine. Although the pathway presented here starts from L-homoserine, the branch point in aspartate metabolism leading to threonine is O-phospho-L-homoserine. The conversion of L-homoserine into L-threonine involves two enzymes: homoserine kinase and threonine synthase. Both of these steps are catalyzed in the chloroplast.
